Organism: Actinocatenispora sera. Proteins placed by automatic annotation (unreviewed entries).

Sub-pathway: GMP from XMP (L-Gln route)
Step 1 of 1: GMP synthase (glutamine-hydrolyzing) (EC 6.3.5.2). Genes: guaA_1 (Asera_22150, A0A810KYW1)
  XMP + L-glutamine + ATP + H2O = GMP + L-glutamate + AMP + diphosphate + 2 H(+) [RHEA:11680]

Pathway: GMP biosynthesis (purine metabolism) in Actinocatenispora sera.
